Organism: Rattus norvegicus (translated from human by orthology)
Evidence: text mining, prediction, high-throughput screens or automatic expansion of pathway diagrams; not curated as such by hand

Text-mined or predicted regulation:
- Phosphorylation at Ser2 by Csnk2a2 [KEA; PMID 17570479]; Ins1 [REACH; PMID 27040916]; A0A8I6G4B8 [REACH; PMID 27040916]

Target: Q6P685
Identifier: Q6P685